Nicotinate and nicotinamide metabolism - Caballeronia sp. SBC2
KEGG pathway caba00760
Organism: Caballeronia sp. SBC2 (Prokaryotes > Bacteria > Betaproteobacteria > Caballeronia)
Derived from the reference map by orthology, which does not show that the pathway is active here.
Class: Metabolism > Metabolism of cofactors and vitamins

NAD biosynthesis, aspartate => quinolinate => NAD (module M00115, complete in this genome):
1. L-Aspartate => Iminoaspartate. L-Aspartate + Oxygen <=> Iminoaspartate + Hydrogen peroxide (R00481, EC 1.4.3.16). Catalysed by L-aspartate oxidase: nadB (SBC2_07600). Alternatively: L-Aspartate + NAD+ <=> Iminoaspartate + NADH + H+ (R07410, EC 1.4.1.21). Catalysed by aspartate dehydrogenase: nadX_1 (SBC2_52700), nadX_2 (SBC2_81260). Alternatively: L-Aspartate + NADP+ <=> Iminoaspartate + NADPH + H+ (R07407, EC 1.4.1.21). Catalysed by aspartate dehydrogenase: nadX_1, nadX_2.
2. Iminoaspartate => Quinolinate. Quinolinate + 2 H2O + Orthophosphate <=> Iminoaspartate + Glycerone phosphate (R04292, EC 2.5.1.72). Catalysed by quinolinate synthase: nadA (SBC2_07470).
3. Quinolinate => Nicotinate D-ribonucleotide. Nicotinate D-ribonucleotide + Diphosphate + CO2 <=> Quinolinate + 5-Phospho-alpha-D-ribose 1-diphosphate (R03348, EC 2.4.2.19). Catalysed by nicotinate-nucleotide pyrophosphorylase (carboxylating): nadC (SBC2_07480).
4. Nicotinate D-ribonucleotide <=> Deamino-NAD+. ATP + Nicotinate D-ribonucleotide <=> Diphosphate + Deamino-NAD+ (R03005, EC 2.7.7.18). Catalysed by nicotinate-nucleotide adenylyltransferase: nadD (SBC2_12430).
5. Deamino-NAD+ => NAD+. ATP + Deamino-NAD+ + L-Glutamine + H2O <=> AMP + Diphosphate + NAD+ + L-Glutamate (R00257, EC 6.3.5.1). Catalysed by NAD+ synthase (glutamine-hydrolysing): nadE (SBC2_27140).

Nicotinate degradation, nicotinate => fumarate (module M00622, complete in this genome):
1. Nicotinate => 6-Hydroxynicotinate. Nicotinate + H2O + 2 Ferricytochrome <=> 6-Hydroxynicotinate + 2 Ferrocytochrome + 2 H+ (R09473, EC 1.17.2.1). Catalysed by nicotinate dehydrogenase subunit A: nicA_1 (SBC2_37450), nicA_2 (SBC2_46130); nicotinate dehydrogenase subunit B: nicB_1 (SBC2_37440), nicB_2 (SBC2_37530), nicB_3 (SBC2_46120).
2. 6-Hydroxynicotinate => 2,5-Dihydroxypyridine. 6-Hydroxynicotinate + NADH + Oxygen + H+ <=> 2,5-Dihydroxypyridine + NAD+ + CO2 + H2O (R08764, EC 1.14.13.114). Catalysed by 6-hydroxynicotinate 3-monooxygenase: nicC_1 (SBC2_37460).
3. 2,5-Dihydroxypyridine => N-Formylmaleamic acid. 2,5-Dihydroxypyridine + Oxygen <=> N-Formylmaleamic acid (R09125, EC 1.13.11.9). Catalysed by 2,5-dihydroxypyridine 5,6-dioxygenase: nicX_1 (SBC2_37490), nicX_2 (SBC2_53530).
4. N-Formylmaleamic acid => Maleamate. N-Formylmaleamic acid + H2O <=> Maleamate + Formate (R09126, EC 3.5.1.106). Catalysed by N-formylmaleamate deformylase: nicD_1 (SBC2_37480), nicD_2 (SBC2_53540).
5. Maleamate => Maleic acid. Maleic acid + Ammonia <=> Maleamate + H2O (R03540, EC 3.5.1.107). Catalysed by maleamate amidohydrolase: nicF_1 (SBC2_37500), nicF_2 (SBC2_53520), SBC2_77880.
6. Maleic acid <=> Fumarate (R01087, EC 5.2.1.1). Catalysed by maleate isomerase: maiA_1 (SBC2_09110), maiA_2 (SBC2_22680), maiA_3 (SBC2_37470), maiA_4 (SBC2_53550), maiA_5 (SBC2_63380).

Further reactions:
* Succinate semialdehyde => Succinate. Succinate semialdehyde + NAD+ + H2O <=> Succinate + NADH + H+ (R00713, EC 1.2.1.16). Catalysed by succinate-semialdehyde dehydrogenase / glutarate-semialdehyde dehydrogenase: gabD_1 (SBC2_37590), araE_1 (SBC2_46920), gabD_3 (SBC2_49730), davD (SBC2_54720), araE_2 (SBC2_55600).
* Succinate semialdehyde => Succinate. Succinate semialdehyde + NADP+ + H2O <=> Succinate + NADPH + H+ (R00714, EC 1.2.1.16, 1.2.1.79). Catalysed by succinate-semialdehyde dehydrogenase / glutarate-semialdehyde dehydrogenase: gabD_1, araE_1, gabD_3, davD, araE_2.
* Nicotinate D-ribonucleotide <=> Nicotinate. Nicotinate D-ribonucleotide + Diphosphate + ADP + Orthophosphate <=> Nicotinate + 5-Phospho-alpha-D-ribose 1-diphosphate + ATP + H2O + H+ (R01724, EC 6.3.4.21). Catalysed by nicotinate phosphoribosyltransferase: pncB2 (SBC2_26150).
* Nicotinate D-ribonucleotide => Nicotinate D-ribonucleoside. Nicotinate D-ribonucleotide + H2O <=> Nicotinate D-ribonucleoside + Orthophosphate (R03346, EC 3.1.3.5). Catalysed by 5'-nucleotidase: SBC2_03700, SBC2_09630, SBC2_09670, SBC2_82640; 5'/3'-nucleotidase: surE_1 (SBC2_21040), surE_2 (SBC2_22010).
* Nicotinamide => Nicotinate. Nicotinamide + H2O <=> Nicotinate + Ammonia (R01268, EC 3.5.1.19). Catalysed by nicotinamidase/pyrazinamidase: pncA (SBC2_18560).
* Nicotinamide D-ribonucleotide <=> NAD+. ATP + Nicotinamide D-ribonucleotide <=> Diphosphate + NAD+ (R00137, EC 2.7.7.18). Catalysed by nicotinate-nucleotide adenylyltransferase: nadD.
* NAD+ => NADP+. ATP + NAD+ <=> ADP + NADP+ (R00104, EC 2.7.1.23). Catalysed by NAD+ kinase: nadK (SBC2_04850).
* NAD+ <=> NADP+. NADPH + NAD+ + H+ <=> NADP+ + NADH + H+ (R13176, EC 7.1.1.1). Catalysed by proton-translocating NAD(P)+ transhydrogenase subunit alpha: SBC2_04380, pntAA (SBC2_04390); proton-translocating NAD(P)+ transhydrogenase subunit beta: pntB_1 (SBC2_04370), pntB_2 (SBC2_85420).
* Nicotinamide D-ribonucleotide => Nicotinate D-ribonucleotide. Nicotinamide D-ribonucleotide + H2O <=> Nicotinate D-ribonucleotide + Ammonia (R02322, EC 3.5.1.42). Catalysed by nicotinamide-nucleotide amidase: pncC (SBC2_05060).
* Nicotinamide D-ribonucleotide => Nicotinamide-beta-riboside. Nicotinamide D-ribonucleotide + H2O <=> Nicotinamide-beta-riboside + Orthophosphate (R02323, EC 3.1.3.5). Catalysed by 5'-nucleotidase: SBC2_03700, SBC2_09630, SBC2_09670, SBC2_82640; 5'/3'-nucleotidase: surE_1, surE_2.

Modules complete in this genome:
* NAD biosynthesis, aspartate => quinolinate => NAD (M00115)
* Nicotinate degradation, nicotinate => fumarate (M00622)
